A0A8I5ZV45
Organism: Rattus norvegicus (translated from human by orthology)
Modification: phosphorylation

Substrates and sites (the sources may list a subunit or partner of the modifying enzyme):
- Ahsg: Ser318 [PhosphoSite]
- Ero1a: Ser147 [PhosphoSite, SIGNOR; PMID 29858230]
- Fgf23: Ser180 [PhosphoSite, REACH, RLIMS-P, SIGNOR, Sparser; PMID 24706917, 25026495, 25833681, 27134818, 27219044, 32093234, 33759783]; Ser207 [PhosphoSite]; Ser212 [PhosphoSite]
- Hrc: Ser83 [PhosphoSite, REACH, RLIMS-P, SIGNOR, Sparser; PMID 28784772, 30319456, 30520731]
- P4hb: Ser359 [PhosphoSite, REACH, SIGNOR, Sparser; PMID 32149426, 33759783]